L-phenylalanine biosynthesis II

Organism: Amaranthus hypochondriacus
Source: AhypochondriacusCyc enzyme list, placed on PMN pathways by enzyme name (computationally predicted pathway/genome database)

Identifier: PWY-3462
Pathway class: L-phenylalanine Biosynthesis
Part of: superpathway of L-phenylalanine and L-tyrosine biosynthesis
Evidence in the reference record: computational

Summary (from the reference record of this pathway):
The three aromatic amino acids, tryptophan, tyrosine, and phenylalanine, derived from the common precursor chorismate, are not only constituents of proteins but also precursors of many secondary metabolites found in plants. There are two possible routes to synthesize phenylalanine from the intermediate prephenate: via arogenate by the activity of prephenate aminotransferase or via phenylpyruvate by the activity of prephenate dehydratase. The phenylpyruvate route has been confirmed in many microorganisms including E.coli and yeast. However, compiling evidence suggests that many plants employ the arogenate route. There is so far no evidence for the phenylpyruvate route in plants. Prephenate dehydratase has never been detected in any plants. Yet, the two alternative routes have been reported co-exist in many microorganisms. Arogenate is the branch-point and the immediate precursor for the synthesis of both tyrosine and phenylalanine. Arogenate dehydratase is the key enzyme channeling arogenate towards phenylalanine synthesis. Its activity is strongly feedback inhibited by phenylalanine.

Reactions in order:
1. chorismate => prephenate (EC 5.4.99.5; CHORISMATEMUT-RXN)
   enzyme: chorismate mutase, encoded by AH019129, AH023286, AH015807
2. prephenate + L-glutamate <=> L-arogenate + 2-oxoglutarate (EC 2.6.1.79; PREPHENATE-TRANSAMINE-RXN)
   no enzyme is linked to this step in the database
3. H+ + L-arogenate => CO2 + H2O + L-phenylalanine (EC 4.2.1.91; CARBOXYCYCLOHEXADIENYL-DEHYDRATASE-RXN)
   enzyme: arogenate dehydratase, encoded by AH001304, AH001503, AH000237, AH000099, AH000371, AH021498

Genes (9): AH019129, AH023286, AH015807, AH001304, AH001503, AH000237, AH000099, AH000371, AH021498
